Purine and Pyrimidine Biosynthesis in Mycobacterium holsaticum M7
Subsystem of EMBL GEMs Mycobacterium holsaticum M7, a genome-scale metabolic model of Mycobacterium holsaticum M7. It holds 24 reactions and 25 genes.
The model file names no subsystems; reactions are grouped by the subsystem or pathway that their identifiers have in BiGG, VMH, KEGG or MetaCyc, so a group may be only a fragment of its pathway.

1. Adenylosuccinate synthase, EC 6.3.4.4
   L-Aspartate + GTP + IMP → N6-(1,2-Dicarboxyethyl)-AMP + GDP + 2 H+ + Phosphate  (cytosol)
   Genes: WP_069405448.1

2. Adenylsuccinate lyase, EC 4.3.2.2
   N6-(1,2-Dicarboxyethyl)-AMP ⇌ AMP + Fumarate  (cytosol)
   Genes: WP_069405296.1

3. Adenylosuccinate lyase, EC 4.3.2.2
   (S)-2-[5-Amino-1-(5-phospho-D-ribosyl)imidazole-4-carboxamido]succinate ⇌ 5-Amino-1-(5-Phospho-D-ribosyl)imidazole-4-carboxamide + Fumarate  (cytosol)
   Genes: WP_069405296.1

4. Phosphoribosylaminoimidazolecarboxamide formyltransferase, EC 2.1.2.3
   10-Formyltetrahydrofolate + 5-Amino-1-(5-Phospho-D-ribosyl)imidazole-4-carboxamide ⇌ 5-Formamido-1-(5-phospho-D-ribosyl)imidazole-4-carboxamide + 5,6,7,8-Tetrahydrofolate  (cytosol)
   Genes: WP_069407638.1

5. IMP cyclohydrolase, EC 3.5.4.10
   H2O + IMP ⇌ 5-Formamido-1-(5-phospho-D-ribosyl)imidazole-4-carboxamide  (cytosol)
   Genes: WP_069407638.1

6. Phosphoribosylglycinamide formyltransferase, EC 2.1.2.2
   10-Formyltetrahydrofolate + N1-(5-Phospho-D-ribosyl)glycinamide ⇌ N2-Formyl-N1-(5-phospho-D-ribosyl)glycinamide + H+ + 5,6,7,8-Tetrahydrofolate  (cytosol)
   Genes: WP_069407637.1 or WP_084223183.1

7. Phosphoribosylformylglycinamidine synthase, EC 6.3.5.3
   ATP + N2-Formyl-N1-(5-phospho-D-ribosyl)glycinamide + L-Glutamine + H2O → ADP + 2-(Formamido)-N1-(5-phospho-D-ribosyl)acetamidine + L-Glutamate + H+ + Phosphate  (cytosol)
   Genes: WP_069407426.1 and WP_084223852.1

8. Phosphoribosylaminoimidazole synthase, EC 6.3.3.1
   ATP + 2-(Formamido)-N1-(5-phospho-D-ribosyl)acetamidine → ADP + 5-amino-1-(5-phospho-D-ribosyl)imidazole + 2 H+ + Phosphate  (cytosol)
   Genes: WP_069405821.1

9. Phosphoribosylaminoimidazole carboxylase, EC 6.3.4.18
   5-amino-1-(5-phospho-D-ribosyl)imidazole + ATP + Bicarbonate → 5-phosphoribosyl-5-carboxyaminoimidazole + ADP + H+ + Phosphate  (cytosol)
   Genes: WP_069406032.1

10. Phosphoribosylaminoimidazole carboxylase (mutase rxn), EC 5.4.99.18
   5-amino-1-(5-phospho-D-ribosyl)imidazole-4-carboxylate ⇌ 5-phosphoribosyl-5-carboxyaminoimidazole  (cytosol)
   Genes: WP_069406032.1

11. Aspartate carbamoyltransferase, EC 2.1.3.2
   L-Aspartate + Carbamoyl phosphate → N-Carbamoyl-L-aspartate + H+ + Phosphate  (cytosol)
   Genes: WP_069406661.1

12. Dihydroorotase, EC 3.5.2.3
   (S)-Dihydroorotate + H2O ⇌ N-Carbamoyl-L-aspartate + H+  (cytosol)
   Genes: WP_069404788.1 or WP_069406660.1

13. CTP synthase (glutamine), EC 6.3.4.2
   ATP + L-Glutamine + H2O + UTP → ADP + CTP + L-Glutamate + 2 H+ + Phosphate  (cytosol)
   Genes: WP_069407032.1

14. Dihydoorotic acid dehydrogenase (quinone8)
   (S)-Dihydroorotate + Ubiquinone-8 → Orotate + Ubiquinol-8  (cytosol)
   Genes: WP_069406414.1

15. Orotate phosphoribosyltransferase, EC 2.4.2.10
   Orotidine 5'-phosphate + Diphosphate ⇌ Orotate + 5-Phospho-alpha-D-ribose 1-diphosphate  (cytosol)
   Genes: WP_069405139.1

16. Glutamine phosphoribosyldiphosphate amidotransferase, EC 2.4.2.14
   L-Glutamine + H2O + 5-Phospho-alpha-D-ribose 1-diphosphate → L-Glutamate + Diphosphate + 5-Phospho-beta-D-ribosylamine  (cytosol)
   Genes: WP_069407421.1 or WP_069407910.1

17. Phosphoribosylglycinamide synthase, EC 6.3.4.13
   ATP + Glycine + 5-Phospho-beta-D-ribosylamine ⇌ ADP + N1-(5-Phospho-D-ribosyl)glycinamide + H+ + Phosphate  (cytosol)
   Genes: WP_069405321.1

18. Dihydroorotic acid (menaquinone-8)
   (S)-Dihydroorotate + Menaquinone 8 → Menaquinol 8 + Orotate  (cytosol)
   Genes: WP_069406414.1

19. IMP dehydrogenase, EC 1.1.1.205
   H2O + IMP + Nicotinamide adenine dinucleotide → H+ + Nicotinamide adenine dinucleotide - reduced + Xanthosine 5'-phosphate  (cytosol)
   Genes: WP_069403578.1 or (WP_069404785.1 and WP_069404786.1 and WP_069406963.1)

20. GMP synthase, EC 6.3.5.2
   ATP + Ammonium + Xanthosine 5'-phosphate → AMP + GMP + 2 H+ + Diphosphate  (cytosol)
   Genes: WP_069404372.1

21. Guanylate kinase  GMPdATP, EC 2.7.4.8
   DATP + GMP ⇌ DADP + GDP  (cytosol)

22. GMP synthase, EC 6.3.5.2
   ATP + L-Glutamine + H2O + Xanthosine 5'-phosphate → AMP + L-Glutamate + GMP + 2 H+ + Diphosphate  (cytosol)
   Genes: WP_069404372.1

23. Orotidine-5'-phosphate decarboxylase, EC 4.1.1.23
   H+ + Orotidine 5'-phosphate → CO2 + UMP  (cytosol)
   Genes: WP_069406338.1

24. Phosphoribosylaminoimidazolesuccinocarboxamide synthase, EC 6.3.2.6
   5-amino-1-(5-phospho-D-ribosyl)imidazole-4-carboxylate + L-Aspartate + ATP → (S)-2-[5-Amino-1-(5-phospho-D-ribosyl)imidazole-4-carboxamido]succinate + ADP + H+ + Phosphate  (cytosol)
   Genes: WP_069408138.1

Genes: WP_069405296.1, WP_069405448.1, WP_069407638.1, WP_069406032.1, WP_069406661.1, WP_069407032.1, WP_069406414.1, WP_069404788.1, WP_069406660.1, WP_069407637.1, WP_084223183.1, WP_069407421.1, WP_069407910.1, WP_069404372.1, WP_069403578.1, WP_069404785.1, WP_069404786.1, WP_069406963.1, WP_069406338.1, WP_069405139.1, WP_069405321.1, WP_069405821.1, WP_069408138.1, WP_069407426.1, WP_084223852.1